Organism: Micromonospora craniellae. Proteins placed by automatic annotation (unreviewed entries).

Sub-pathway: 2-oxobutanoate from pyruvate
Step 1 of 3: (R)-citramalate synthase (EC 2.3.3.21). Genes: D0Q02_20050 (A0A372FVI9)
  pyruvate + acetyl-CoA + H2O = (3R)-citramalate + CoA + H(+) [RHEA:19045]

Sub-pathway: L-isoleucine from 2-oxobutanoate
Step 1 of 4: acetolactate synthase (EC 2.2.1.6). Genes: D0Q02_20100 (A0A372FVI2), D0Q02_20095 (A0A372FW91)
  2 pyruvate + H(+) = (2S)-2-acetolactate + CO2 [RHEA:25249]
Step 2 of 4: ketol-acid reductoisomerase (NADP(+)) (EC 1.1.1.86); ketol-acid reductoisomerase [NAD(P)(+)] (EC 1.1.1.383). Genes: ilvC (D0Q02_20090, A0A372FWD5)
  (2R)-2,3-dihydroxy-3-methylbutanoate + NADP(+) = (2S)-2-acetolactate + NADPH + H(+) [RHEA:22068]
  (2R,3R)-2,3-dihydroxy-3-methylpentanoate + NADP(+) = (S)-2-ethyl-2-hydroxy-3-oxobutanoate + NADPH + H(+) [RHEA:13493]
Step 3 of 4: dihydroxy-acid dehydratase (EC 4.2.1.9). Genes: ilvD (D0Q02_20110, A0A372FVL7)
  (2R,3R)-2,3-dihydroxy-3-methylpentanoate = (S)-3-methyl-2-oxopentanoate + H2O [RHEA:27694]
  (2R)-2,3-dihydroxy-3-methylbutanoate = 3-methyl-2-oxobutanoate + H2O [RHEA:24809]
Step 4 of 4: branched-chain-amino-acid transaminase (EC 2.6.1.42). Genes: D0Q02_20065 (A0A372FW61)
  L-leucine + 2-oxoglutarate = 4-methyl-2-oxopentanoate + L-glutamate [RHEA:18321]
  L-valine + 2-oxoglutarate = 3-methyl-2-oxobutanoate + L-glutamate [RHEA:24813]
  L-isoleucine + 2-oxoglutarate = (S)-3-methyl-2-oxopentanoate + L-glutamate [RHEA:24801]

Pathway: L-isoleucine biosynthesis (amino-acid biosynthesis) in Micromonospora craniellae.
